Protein lipoylation via endogenous pathway in Edwardsiella tarda FL6-60

Class: Protein modification. Proteins placed by automatic annotation (unreviewed entries).

Sub-pathway: protein N(6)-(lipoyl)lysine from octanoyl-[acyl-carrier-protein]
Step 1 of 2: lipoyl(octanoyl) transferase (EC 2.3.1.181). Genes: lipB (ETAF_2388, A0A0H3DT89)
  octanoyl-[ACP] + L-lysyl-[protein] = N(6)-octanoyl-L-lysyl-[protein] + holo-[ACP] + H(+) [RHEA:17665]
Step 2 of 2: lipoyl synthase (EC 2.8.1.8). Genes: lipA (ETAF_2389, A0A0H3DV16)
  [[Fe-S] cluster scaffold protein carrying a second [4Fe-4S](2+) cluster] + N(6)-octanoyl-L-lysyl-[protein] + 2 oxidized [2Fe-2S]-[ferredoxin] + 2 S-adenosyl-L-methionine + 4 H(+) = [[Fe-S] cluster scaffold protein] + N(6)-[(R)-dihydrolipoyl]-L-lysyl-[protein] + 4 Fe(3+) + 2 hydrogen sulfide + 2 5'-deoxyadenosine + 2 L-methionine + 2 reduced [2Fe-2S]-[ferredoxin] [RHEA:16585]
